Pathway: Cobalamin transport and metabolism - Stutzerimonas stutzeri CCUG 29243
KEGG pathway psc04980
Organism: Stutzerimonas stutzeri CCUG 29243 (Prokaryotes > Bacteria > other Gammaproteobacteria > Stutzerimonas)
Projected from a reference pathway through KEGG orthologs, so not all of it need apply to this organism.
Class: Organismal Systems > Digestive system

Interactions and regulation (reference wiring, genes placed by orthology)
* Key: -> activation, -| inhibition, => induced expression, =| repressed expression, --- binding, -+- dissociation, ..> indirect effect, -/- lost interaction, ... state change.
* A458_04880 [MMAB] -> Cob(II)alamin (binding/association)

Genes
* A458_04880: ATP:cob(I)alamin adenosyltransferase [K00798; EC 2.5.1.17]
* metH (A458_09675): B12-dependent methionine synthase [K00548; EC 2.1.1.13]
